# Sulfur metabolism - Ilyobacter polytropus
KEGG pathway ipo00920
Organism: Ilyobacter polytropus (Prokaryotes > Bacteria > Fusobacteriota > Ilyobacter)
The steps and any description are KEGG's general ones. This genome's genes are matched to them by orthology.
Class: Metabolism > Energy metabolism

[Cysteine biosynthesis, serine => cysteine (module M00021, complete in this genome)]
1. L-Serine => O-Acetyl-L-serine. L-Serine + Acetyl-CoA <=> O-Acetyl-L-serine + CoA (R00586, EC 2.3.1.30). Catalysed by serine O-acetyltransferase: Ilyop_0393, Ilyop_0598.
2. O-Acetyl-L-serine + Hydrogen sulfide => L-Cysteine. O-Acetyl-L-serine + Hydrogen sulfide <=> L-Cysteine + Acetate (R00897, EC 2.5.1.47). Catalysed by cysteine synthase: Ilyop_0597, Ilyop_0642.

[Further reactions]
  Sulfate <=> Adenylyl sulfate. ATP + Sulfate <=> Diphosphate + Adenylyl sulfate (R00529, EC 2.7.7.4). Catalysed by bifunctional enzyme CysN/CysC: Ilyop_2848; sulfate adenylyltransferase subunit 2: Ilyop_2847.
  Adenylyl sulfate => 3'-Phosphoadenylyl sulfate. ATP + Adenylyl sulfate <=> ADP + 3'-Phosphoadenylyl sulfate (R00509, EC 2.7.1.25). Catalysed by adenylylsulfate kinase: Ilyop_2844; bifunctional enzyme CysN/CysC: Ilyop_2848.
  Sulfite <=> Hydrogen sulfide. Hydrogen sulfide + 3 NADP+ + 3 H2O <=> Sulfite + 3 NADPH + 3 H+ (R00858, EC 1.8.1.2). Catalysed by anaerobic sulfite reductase subunit C: Ilyop_2216; anaerobic sulfite reductase subunit A: Ilyop_2218; anaerobic sulfite reductase subunit B: Ilyop_2217.
  Adenylyl sulfate <=> Sulfite. AMP + Sulfite + FAD <=> Adenylyl sulfate + FADH2 (R08553, EC 1.8.99.2). Catalysed by adenylylsulfate reductase, subunit A: Ilyop_2845; adenylylsulfate reductase, subunit B: Ilyop_2846.
  3'-Phosphoadenylyl sulfate => Adenylyl sulfate. 3'-Phosphoadenylyl sulfate + H2O <=> Adenylyl sulfate + Orthophosphate (R00508, EC 3.1.3.7). Catalysed by bifunctional oligoribonuclease and PAP phosphatase NrnA: Ilyop_0844.
  Sulfite <=> Hydrogen sulfide. Sulfite + 3 NADH + 3 H+ <=> Hydrogen sulfide + 3 NAD+ + 3 H2O (R10146). Catalysed by anaerobic sulfite reductase subunit C: Ilyop_2216; anaerobic sulfite reductase subunit A: Ilyop_2218; anaerobic sulfite reductase subunit B: Ilyop_2217.
  O-Succinyl-L-homoserine + Hydrogen sulfide => Succinate + L-Homocysteine. O-Succinyl-L-homoserine + Hydrogen sulfide <=> L-Homocysteine + Succinate (R01288, EC 2.5.1.48). Catalysed by cystathionine gamma-synthase: Ilyop_0641.
  Thiosulfate => Sulfite. Thiosulfate + Cyanide ion <=> Sulfite + Thiocyanate (R01931, EC 2.8.1.1). Catalysed by thiosulfate/3-mercaptopyruvate sulfurtransferase: Ilyop_2571, Ilyop_2771, Ilyop_2773.
  Sulfur => Hydrogen sulfide. Hydrogen sulfide + NAD+ <=> Sulfur + NADH + H+ (R10419, EC 1.8.1.18). Catalysed by CoA-dependent NAD(P)H sulfur oxidoreductase: Ilyop_2675.
  Sulfur => Hydrogen sulfide. Hydrogen sulfide + NADP+ <=> Sulfur + NADPH + H+ (R10438, EC 1.8.1.18). Catalysed by CoA-dependent NAD(P)H sulfur oxidoreductase: Ilyop_2675.
  Acrylic acid <=> Propanoate (R13556, EC 1.3.-.-). Catalysed by acrylate reductase flavoprotein subunit: Ilyop_1582.
  L-Homoserine => O-Succinyl-L-homoserine. Succinyl-CoA + L-Homoserine <=> CoA + O-Succinyl-L-homoserine (R01777, EC 2.3.1.46). Catalysed by homoserine O-succinyltransferase/O-acetyltransferase: Ilyop_1147, Ilyop_2425.

[Modules complete in this genome]
  Cysteine biosynthesis, serine => cysteine (M00021)
  Sulfur reduction, sulfur => sulfide (M00986)
